Triacylglycerol biosynthesis in Amanita thiersii Skay4041

Class: Glycerolipid metabolism. Proteins placed by automatic annotation (unreviewed entries).

Member: diacylglycerol O-acyltransferase (EC 2.3.1.20). Genes: AMATHDRAFT_143758 (A0A2A9NT95)
  an acyl-CoA + a 1,2-diacyl-sn-glycerol = a triacyl-sn-glycerol + CoA [RHEA:10868]
